Lysine biosynthesis - Halorubrum xinjiangense MBLA0028
KEGG pathway hxj00300
Organism: Halorubrum xinjiangense MBLA0028
Genes are placed on KEGG's reference pathway by orthology. The organism may not use every step.
Only part of this genome's gene assignments is listed here.
Class: Metabolism > Amino acid metabolism

Reactions
(2S,4S)-4-Hydroxy-2,3,4,5-tetrahydrodipicolinate => 2,3,4,5-Tetrahydrodipicolinate. 2,3,4,5-Tetrahydrodipicolinate + NAD+ + H2O <=> (2S,4S)-4-Hydroxy-2,3,4,5-tetrahydrodipicolinate + NADH + H+ (R04198, EC 1.17.1.8). Catalysed by 4-hydroxy-tetrahydrodipicolinate reductase: dapB (ACOZ35_16375).
(2S,4S)-4-Hydroxy-2,3,4,5-tetrahydrodipicolinate => 2,3,4,5-Tetrahydrodipicolinate. 2,3,4,5-Tetrahydrodipicolinate + NADP+ + H2O <=> (2S,4S)-4-Hydroxy-2,3,4,5-tetrahydrodipicolinate + NADPH + H+ (R04199, EC 1.17.1.8). Catalysed by 4-hydroxy-tetrahydrodipicolinate reductase: dapB.
